EMBL GEMs Helicobacter pametensis ATCC 51478: Oxidative Phosphorylation
Organism: Helicobacter pametensis ATCC 51478
5 reactions and 8 genes.
The model file names no subsystems; reactions are grouped by the subsystem or pathway that their identifiers have in BiGG, VMH, KEGG or MetaCyc, so a group may be only a fragment of its pathway.

- Formate [cytosol] + 3 H+ [cytosol] + Ubiquinone-8 [cytosol] → CO2 [cytosol] + Ubiquinol-8 [cytosol] + 2 H+ [extracellular space]. Formate dehydrogenase (quinone-8: 2 protons) (EC 1.2.2.1), encoded by WP_084340111.1.
- L-Lactate + Ubiquinone-8 → Pyruvate + Ubiquinol-8 in the cytosol. L-Lactate dehydrogenase (ubiquinone) (EC 1.1.2.3), encoded by WP_027327210.1 and WP_027327211.1 and WP_027327212.1.
- L-Lactate + Menaquinone 8 → Menaquinol 8 + Pyruvate in the cytosol. L-Lactate dehydrogenase (menaquinone) (EC 1.1.2.3), encoded by WP_027327210.1 and WP_027327211.1 and WP_027327212.1.
- 5 H+ + 3 NADH + Nitrite → 2 H2O + 3 NAD+ + Ammonium in the cytosol. Nitrite Reductase (NADH) (EC 1.7.1.4), no gene assigned.
- H+ + NADPH + Oxidized thioredoxin → NADP+ + Reduced thioredoxin in the cytosol. Thioredoxin reductase (NADPH) (EC 1.8.1.9), encoded by WP_027326643.1 and WP_027326812.1 and WP_027326813.1 and WP_027327056.1.